L-methionine biosynthesis via salvage pathway in Altererythrobacter lutimaris

Class: Amino-acid biosynthesis. Proteins placed by automatic annotation (unreviewed entries).

Sub-pathway: S-methyl-5-thio-alpha-D-ribose 1-phosphate from S-methyl-5'-thioadenosine (phosphorylase route)
Step 1 of 1: S-methyl-5'-thioadenosine phosphorylase (EC 2.4.2.28). Genes: mtnP (HUO12_11940, A0A850HCX0)
  S-methyl-5'-thioadenosine + phosphate = 5-(methylsulfanyl)-alpha-D-ribose 1-phosphate + adenine [RHEA:11852]
